Organism: Arabidopsis thaliana
Source: MapMan bin assignment (MapMan store resource 532)

Genes assigned to this bin (4):
- AT2G37980 (O-fucosyltransferase family protein)
- AT3G54100 (O-fucosyltransferase family protein)
- AT5G35570 (O-fucosyltransferase family protein)
- FRB1 (O-fucosyltransferase family protein)

MapMan bin: Cell wall organisation > pectin > modification and degradation > pectin-dependent cell adhesion > fucosyl transferase (FRB)
Identifier: 21.3.5.5.4
Parent bin: Cell wall organisation > pectin > modification and degradation > pectin-dependent cell adhesion
